A KEGG organism pathway
Organism: Microlunatus phosphovorus (Prokaryotes > Bacteria > Actinomycetota > Microlunatus)
The steps and any description are KEGG's general ones. This genome's genes are matched to them by orthology.

[Genes]
- ligD (MLP_04810): DNA ligase D [K01971; EC 6.5.1.1]
- MLP_31940: hypothetical protein [K01971; EC 6.5.1.1]
- MLP_32350: DNA end-binding protein Ku [K10979]

This pathway is Non-homologous end-joining - Microlunatus phosphovorus.
KEGG pathway mph03450
Class: Genetic Information Processing > Replication and repair
